MapMan bin: Amino acid metabolism > degradation > branched-chain amino acid > leucine > methylcrotonoyl-CoA carboxylase heterodimer > subunit alpha
Species: Lolium perenne
Database: MapMan bin assignment (PLAZA 5.0)
Identifier: 4.2.7.5.1.1
Parent bin: Amino acid metabolism > degradation > branched-chain amino acid > leucine > methylcrotonoyl-CoA carboxylase heterodimer

Genes assigned to this bin (1):
- V3.Lp_chr5_0G1848
